# Photosynthesis > photorespiration > hydroxypyruvate reductase activities

Organism: Brachypodium distachyon
Source: MapMan bin assignment (PLAZA 5.0)

Photosynthesis > photorespiration > hydroxypyruvate reductase activities > peroxisomal hydroxypyruvate reductase (HPR1) (1):
- LOC100838606 (glycerate dehydrogenase)

Photosynthesis > photorespiration > hydroxypyruvate reductase activities > non-peroxisomal hydroxypyruvate reductase (HPR) (7):
- LOC100831724 (hydroxyphenylpyruvate reductase)
- LOC100833233 (glyoxylate/hydroxypyruvate reductase HPR3)
- LOC100833542 (glyoxylate/hydroxypyruvate reductase HPR3)
- LOC100833965 (glyoxylate/hydroxypyruvate reductase HPR3)
- LOC100834161 (glyoxylate/hydroxypyruvate reductase HPR3)
- LOC100845759 (glyoxylate/hydroxypyruvate reductase HPR3)
- LOC106866341 (glyoxylate/hydroxypyruvate reductase HPR3-like)

Identifier: 1.3.6
Parent bin: Photosynthesis > photorespiration
Child terms with annotated genes: Photosynthesis > photorespiration > hydroxypyruvate reductase activities > peroxisomal hydroxypyruvate reductase (HPR1) (1); Photosynthesis > photorespiration > hydroxypyruvate reductase activities > non-peroxisomal hydroxypyruvate reductase (HPR) (7)
